Organism: Lishizhenia tianjinensis. Proteins placed by automatic annotation (unreviewed entries).

Member: UDP-3-O-(3-hydroxymyristoyl)glucosamine N-acyltransferase (EC 2.3.1.191). Genes: lpxD (SAMN05216474_2189, A0A1I7AL10)
  a UDP-3-O-[(3R)-3-hydroxyacyl]-alpha-D-glucosamine + a (3R)-hydroxyacyl-[ACP] = a UDP-2-N,3-O-bis[(3R)-3-hydroxyacyl]-alpha-D-glucosamine + holo-[ACP] + H(+) [RHEA:53836]
Member: lipid-A-disaccharide synthase (EC 2.4.1.182). Genes: lpxB (SAMN05216474_0511, A0A1I6XX88)
  a lipid X + a UDP-2-N,3-O-bis[(3R)-3-hydroxyacyl]-alpha-D-glucosamine = a lipid A disaccharide + UDP + H(+) [RHEA:67828]

Pathway: LPS lipid A biosynthesis (bacterial outer membrane biogenesis) in Lishizhenia tianjinensis.
